AMP biosynthesis via de novo pathway in Proteiniphilum saccharofermentans

Class: Purine metabolism. Proteins placed by automatic annotation (unreviewed entries).

Sub-pathway: AMP from IMP
Step 1 of 2: adenylosuccinate synthase (EC 6.3.4.4). Genes: purA (PSM36_1415, A0A1R3T6N3)
  IMP + L-aspartate + GTP = N(6)-(1,2-dicarboxyethyl)-AMP + GDP + phosphate + 2 H(+) [RHEA:15753]
Step 2 of 2: adenylosuccinate lyase (EC 4.3.2.2). Genes: purB (PSM36_1802, A0A1R3T5R2)
  N(6)-(1,2-dicarboxyethyl)-AMP = fumarate + AMP [RHEA:16853]
  (2S)-2-[5-amino-1-(5-phospho-beta-D-ribosyl)imidazole-4-carboxamido]succinate = 5-amino-1-(5-phospho-beta-D-ribosyl)imidazole-4-carboxamide + fumarate [RHEA:23920]
